One subsystem of EMBL GEMs Sulfuricella denitrificans skB26, a genome-scale metabolic model of Sulfuricella denitrificans skB26: 43 reactions and 45 genes.
The model file names no subsystems; reactions are grouped by the subsystem or pathway that their identifiers have in BiGG, VMH, KEGG or MetaCyc, so a group may be only a fragment of its pathway.

1. Arabinose-5-phosphate isomerase, EC 5.3.1.13
   D-Ribulose 5-phosphate ⇌ D-Arabinose 5-phosphate  (cytosol)
   Genes: WP_009206643.1

2. N-acetylmuramate 6-phosphate hydrolase, EC 4.2.1.126
   N-acetylmuramate 6-phosphate + H2O → N-Acetyl-D-glucosamine 6-phosphate + D-Lactate  (cytosol)

3. N-acetylmannosamine 6-phosphate epimerase, EC 5.1.3.9
   N-Acetyl-D-mannosamine 6-phosphate ⇌ N-Acetyl-D-glucosamine 6-phosphate  (cytosol)

4. Alcohol dehydrogenase (glycerol), EC 1.1.1.72
   D-Glyceraldehyde + H+ + NADH ⇌ Glycerol + NAD+  (cytosol)
   Genes: WP_009205240.1

5. Allantoate amidohydrolase, EC 3.5.3.9
   Allantoate + 2 H+ + 2 H2O → CO2 + 2 Ammonium + (-)-Ureidoglycolate  (cytosol)

6. N-acetyl-D-mannosamine kinase, EC 2.7.1.60
   N-Acetyl-D-mannosamine + ATP → N-Acetyl-D-mannosamine 6-phosphate + ADP + H+  (cytosol)
   Genes: WP_009206651.1

7. L-fucose isomerase, EC 5.3.1.3
   D Arabinose ⇌ D-Ribulose  (cytosol)
   Genes: WP_009205968.1

8. 3,5-cyclic-nucleotide phosphodiesterase
   H2O + Cyclic diguanosine monophosphate → H+ + 5-Phosphoguanylyl(3->5)guanosine  (cytosol)
   Genes: WP_009204880.1 or WP_009204913.1 or WP_009205244.1 or WP_009205295.1 or WP_009205299.1 or WP_009205367.1 or WP_009205782.1 or WP_009206234.1 or WP_009206360.1 or WP_009207638.1 or WP_041673312.1 or WP_084607441.1 or WP_084607491.1

9. Glycerol-3-phosphate dehydrogenase (NADP), EC 1.1.1.94
   Glycerol 3-phosphate + NADP+ ⇌ Dihydroxyacetone phosphate + H+ + NADPH  (cytosol)
   Genes: WP_009207553.1

10. Alkaline phosphatase, EC 3.1.3.2
   Dihydroxyacetone phosphate + H2O → Dihydroxyacetone + Phosphate  (cytosol)
   Genes: WP_009207435.1

11. Hexokinase (D-fructose:ATP), EC 2.7.1.4
   ATP + D-Fructose → ADP + D-Fructose 6-phosphate + H+  (cytosol)
   Genes: WP_009206125.1 or WP_084607577.1

12. Mannose-6-phosphate isomerase, EC 5.3.1.8
   D-Mannose 6-phosphate ⇌ D-Fructose 6-phosphate  (cytosol)
   Genes: WP_009205396.1

13. Hydroxypyruvate reductase (NADH), EC 1.1.1.81
   H+ + Hydroxypyruvate + NADH → (R)-Glycerate + NAD+  (cytosol)
   Genes: WP_009206883.1

14. Ketoinositol reductase
   Myo-Inositol + NADP+ ⇌ H+ + NADPH + 2-Inosose  (cytosol)

15. Lactaldehyde dehydrogenase, EC 1.2.1.22
   H2O + L-Lactaldehyde + NAD+ → 2 H+ + L-Lactate + NADH  (cytosol)
   Genes: WP_009205240.1

16. Phosphoglycolate phosphatase, EC 3.1.3.18
   2-Phosphoglycolate + H2O → Glycolate + Phosphate  (cytosol)
   Genes: WP_009205514.1 or WP_009207705.1

17. Glycolate oxidase
   Glycolate + Ubiquinone-8 → Glyoxylate + Ubiquinol-8  (cytosol)
   Genes: (WP_009206078.1 and WP_009206079.1) or (WP_009206077.1 and WP_009206078.1 and WP_009206079.1)

18. Glycolate oxidase
   Glycolate + Menaquinone 8 → Glyoxylate + Menaquinol 8  (cytosol)
   Genes: (WP_009206078.1 and WP_009206079.1) or (WP_009206077.1 and WP_009206078.1 and WP_009206079.1)

19. Glycolate oxidase
   2-Demethylmenaquinone 8 + Glycolate → 2-Demethylmenaquinol 8 + Glyoxylate  (cytosol)
   Genes: (WP_009206078.1 and WP_009206079.1) or (WP_009206077.1 and WP_009206078.1 and WP_009206079.1)

20. Phosphomannomutase, EC 5.4.2.8
   D-Mannose 1-phosphate ⇌ D-Mannose 6-phosphate  (cytosol)
   Genes: WP_023506936.1

21. Phosphopentomutase, EC 5.4.2, 5.4.2.2, 5.4.2.7
   Alpha-D-Ribose 1-phosphate ⇌ Alpha-D-Ribose 5-phosphate  (cytosol)
   Genes: WP_009206999.1

22. Trehalose-6-phosphate hydrolase, EC 3.2.1.93
   H2O + Alpha,alpha'-Trehalose 6-phosphate → D-Glucose 6-phosphate + D-Glucose  (cytosol)
   Genes: WP_009205429.1

23. UDPglucose 4-epimerase, EC 5.1.3.2
   UDPglucose ⇌ UDPgalactose  (cytosol)
   Genes: WP_009205397.1 or WP_009205886.1 or WP_009207367.1 or WP_023507046.1

24. Acetate-CoA ligase (ADP-forming), EC 6.2.1.13
   ATP + CoA + Propionate (n-C3:0) → ADP + Phosphate + Propanoyl-CoA  (cytosol)
   Genes: WP_009204963.1 or WP_009205716.1

25. 2-methylcitrate synthase, EC 2.3.3.5
   H2O + Oxaloacetate + Propanoyl-CoA → 2-Methylcitrate + CoA + H+  (cytosol)
   Genes: WP_009205731.1

26. 2-methylcitrate dehydratase, EC 4.2.1.79
   2-Methylcitrate → Cis-2-Methylaconitate + H2O  (cytosol)
   Genes: WP_009205732.1

27. 2-methylisocitrate dehydratase, EC 4.2.1.99
   Cis-2-Methylaconitate + H2O ⇌ Methylisocitrate  (cytosol)
   Genes: WP_009206425.1

28. Methylisocitrate lyase, EC 4.1.3.30
   Methylisocitrate ⇌ Pyruvate + Succinate  (cytosol)
   Genes: WP_009205730.1

29. Phosphate acetyltransferase, EC 2.3.1.8
   Phosphate + Propanoyl-CoA → CoA + Propanoyl phosphate  (cytosol)

30. Propionate kinase, EC 2.7.2.15
   ADP + Propanoyl phosphate ⇌ ATP + Propionate (n-C3:0)  (cytosol)
   Genes: WP_009206504.1

31. Amylomaltase (maltotriose), EC 2.4.1.25
   Maltose + Maltotriose → D-Glucose + Maltotetraose  (cytosol)

32. Amylomaltase (maltotetraose), EC 2.4.1.25
   Maltose + Maltotetraose → D-Glucose + Maltopentaose  (cytosol)

33. Amylomaltase (maltopentaose), EC 2.4.1.25
   Maltose + Maltopentaose → D-Glucose + Maltohexaose  (cytosol)

34. Amylomaltase (maltohexaose), EC 2.4.1.25
   Maltose + Maltohexaose → D-Glucose + Maltoheptaose  (cytosol)

35. Maltooligosyltrehalose synthase (maltoheptaose)
   Maltoheptaose → Maltopentaosyltrehalose  (cytosol)
   Genes: WP_009205436.1

36. Maltooligosyltrehalose trehalohydrolase (maltopentaosyltrehalose)
   H2O + Maltopentaosyltrehalose → Maltopentaose + Trehalose  (cytosol)
   Genes: WP_009205435.1

37. Maltooligosyltrehalose synthase (maltopentaose)
   Maltopentaose → Maltotriosyltrehalose  (cytosol)
   Genes: WP_009205436.1

38. Maltooligosyltrehalose trehalohydrolase (maltotriosyltrehalose)
   H2O + Maltotriosyltrehalose → Maltotriose + Trehalose  (cytosol)
   Genes: WP_009205435.1

39. Maltose trehalose isomerase, EC 5.4.99.16
   Trehalose ⇌ Maltose  (cytosol)
   Genes: WP_009205432.1

40. Maltooligosyltrehalose synthase (maltohexaose)
   Maltohexaose → Maltotetraosyltrehalose  (cytosol)
   Genes: WP_009205436.1

41. Maltooligosyltrehalose trehalohydrolase (maltotetraosyltrehalose)
   H2O + Maltotetraosyltrehalose → Maltotetraose + Trehalose  (cytosol)
   Genes: WP_009205435.1

42. Maltooligosyltrehalose synthase (maltotetraose)
   Maltotetraose → Maltosyltrehalose  (cytosol)
   Genes: WP_009205436.1

43. Maltooligosyltrehalose trehalohydrolase (maltosyltrehalose)
   H2O + Maltosyltrehalose → Maltose + Trehalose  (cytosol)
   Genes: WP_009205435.1

Genes: WP_009206643.1, WP_009204963.1, WP_009205716.1, WP_009205240.1, WP_009207435.1, WP_009206651.1, WP_009205968.1, WP_009204880.1, WP_009204913.1, WP_009205244.1, WP_009205295.1, WP_009205299.1, WP_009205367.1, WP_009205782.1, WP_009206234.1, WP_009206360.1, WP_009207638.1, WP_041673312.1, WP_084607441.1, WP_084607491.1, WP_009207553.1, WP_009206078.1, WP_009206079.1, WP_009206077.1, WP_009206125.1, WP_084607577.1, WP_009206883.1, WP_009205396.1, WP_009205732.1, WP_009205730.1, WP_009205731.1, WP_009206425.1, WP_009205435.1, WP_009205436.1, WP_009205432.1, WP_009205514.1, WP_009207705.1, WP_023506936.1, WP_009206504.1, WP_009206999.1, WP_009205429.1, WP_009205397.1, WP_009205886.1, WP_009207367.1, WP_023507046.1

Subsystem: Alternate Carbon Metabolism